EMBL GEMs Streptomyces varsoviensis NRRL ISP 5346: Anaplerotic Reactions
Organism: Streptomyces varsoviensis NRRL ISP 5346
6 reactions and 7 genes.
The model file names no subsystems; reactions are grouped by the subsystem or pathway that their identifiers have in BiGG, VMH, KEGG or MetaCyc, so a group may be only a fragment of its pathway.

- L-Malate + NAD+ → CO2 + NADH + Pyruvate in the cytosol. Malic enzyme (NAD) (EC 1.1.1.39), encoded by WP_030878777.1.
- L-Malate + NADP+ → CO2 + NADPH + Pyruvate in the cytosol. Malic enzyme (NADP) (EC 1.1.1.40), encoded by WP_030875038.1 or WP_030878777.1.
- H2O + Diphosphate → H+ + 2 Phosphate in the cytosol. Inorganic diphosphatase (EC 3.6.1.1), encoded by WP_030880529.1 or WP_030892057.1 or WP_048833099.1.
- H2O + Inorganic triphosphate → H+ + Phosphate + Diphosphate in the cytosol. Inorganic triphosphatase (EC 3.6.1.25), encoded by WP_030892057.1.
- CO2 + H2O + Phosphoenolpyruvate → H+ + Oxaloacetate + Phosphate in the cytosol. Phosphoenolpyruvate carboxylase (EC 4.1.1.31), encoded by WP_030888423.1.
- ATP + Oxaloacetate → ADP + CO2 + Phosphoenolpyruvate in the cytosol. Phosphoenolpyruvate carboxykinase (EC 4.1.1.49), encoded by WP_030877868.1.

Genes: WP_030878777.1, WP_030875038.1, WP_030880529.1, WP_030892057.1, WP_048833099.1, WP_030888423.1, WP_030877868.1